XMP biosynthesis via de novo pathway in Swingsia samuiensis

Class: Purine metabolism. Proteins placed by automatic annotation (unreviewed entries).

Sub-pathway: XMP from IMP
Step 1 of 1: IMP dehydrogenase (EC 1.1.1.205). Genes: guaB (E3D00_09690, A0A4Y6UMA0)
  IMP + NAD(+) + H2O = XMP + NADH + H(+) [RHEA:11708]
